L-proline biosynthesis in Catenaria anguillulae PL171

Class: Amino-acid biosynthesis. Proteins placed by automatic annotation (unreviewed entries).

Sub-pathway: L-glutamate 5-semialdehyde from L-glutamate
Step 2 of 2: glutamate-5-semialdehyde dehydrogenase (EC 1.2.1.41). Genes: BCR44DRAFT_1297207 (A0A1Y2H7R1)
  L-glutamate 5-semialdehyde + phosphate + NADP(+) = L-glutamyl 5-phosphate + NADPH + H(+) [RHEA:19541]

Sub-pathway: L-glutamate 5-semialdehyde from L-ornithine
Step 1 of 1: ornithine aminotransferase (EC 2.6.1.13). Genes: BCR44DRAFT_126356 (A0A1Y2H9Y6)
  a 2-oxocarboxylate + L-ornithine = L-glutamate 5-semialdehyde + an L-alpha-amino acid [RHEA:13877]

Sub-pathway: L-proline from L-glutamate 5-semialdehyde
Step 1 of 1: pyrroline-5-carboxylate reductase (EC 1.5.1.2). Genes: BCR44DRAFT_66164 (A0A1Y2HGA0)
  L-proline + NADP(+) = (S)-1-pyrroline-5-carboxylate + NADPH + 2 H(+) [RHEA:14109]
